AMP biosynthesis via salvage pathway in Oryza punctata

Class: Purine metabolism. Proteins placed by automatic annotation (unreviewed entries).

Sub-pathway: AMP from adenine
Step 1 of 1: adenine phosphoribosyltransferase (EC 2.4.2.7). Genes: OPUNC02G21850 (A0A0E0K2C8), OPUNC07G13370 (A0A0E0LKQ1), OPUNC12G15730 (A0A0E0MP52), OPUNC12G15870 (A0A0E0MP68)
  AMP + diphosphate = 5-phospho-alpha-D-ribose 1-diphosphate + adenine [RHEA:16609]

Sub-pathway: AMP from adenosine
Step 1 of 1: adenosine kinase (EC 2.7.1.20). Genes: OPUNC02G22480 (A0A0E0K2K8), OPUNC04G16570 (A0A0E0KSV7)
  adenosine + ATP = AMP + ADP + H(+) [RHEA:20824]
